A KEGG organism pathway
Organism: Bordetella trematum (Prokaryotes > Bacteria > Betaproteobacteria > Bordetella)
Projected from a reference pathway through KEGG orthologs, so not all of it need apply to this organism.
Only part of this genome's gene assignments is listed here.

## Reaction sequence 1 (genes listed for only part of it)
(1) D-Erythrose 4-phosphate <=> 4-Phospho-D-erythronate. Reaction R01825.
(2) 4-Phospho-D-erythronate <=> 2-Oxo-3-hydroxy-4-phosphobutanoate. Reaction R04210.
(3) 2-Oxo-3-hydroxy-4-phosphobutanoate <=> O-Phospho-4-hydroxy-L-threonine. O-Phospho-4-hydroxy-L-threonine + 2-Oxoglutarate <=> 2-Oxo-3-hydroxy-4-phosphobutanoate + L-Glutamate (R05085, EC 2.6.1.52). Catalysed by phosphoserine aminotransferase: serC (SAMEA390648702934), pdxF (SAMEA390648703851).
(4) O-Phospho-4-hydroxy-L-threonine => 2-Amino-3-oxo-4-phosphonooxybutyrate. O-Phospho-4-hydroxy-L-threonine + NAD+ <=> 2-Amino-3-oxo-4-phosphonooxybutyrate + NADH + H+ (R05681, EC 1.1.1.262). Catalysed by 4-hydroxythreonine-4-phosphate dehydrogenase: pdxA2 (SAMEA390648703726).
(5) 2-Amino-3-oxo-4-phosphonooxybutyrate => 3-Amino-2-oxopropyl phosphate. 2-Amino-3-oxo-4-phosphonooxybutyrate <=> 3-Amino-2-oxopropyl phosphate + CO2 (R07406, EC 1.1.1.262). Catalysed by 4-hydroxythreonine-4-phosphate dehydrogenase: pdxA2.
(6) 3-Amino-2-oxopropyl phosphate => Pyridoxine phosphate. 3-Amino-2-oxopropyl phosphate + 1-Deoxy-D-xylulose 5-phosphate <=> Pyridoxine phosphate + Orthophosphate + 2 H2O (R05838, EC 2.6.99.2). Catalysed by pyridoxine 5-phosphate synthase: pdxJ (SAMEA390648704156).
(7) Pyridoxine phosphate => Pyridoxal phosphate. Pyridoxine phosphate + Oxygen <=> Hydrogen peroxide + Pyridoxal phosphate (R00278, EC 1.4.3.5). Catalysed by pyridoxamine 5'-phosphate oxidase: pdxH (SAMEA390648700406).

## Further reactions
* O-Phospho-4-hydroxy-L-threonine => 4-Hydroxy-L-threonine. O-Phospho-4-hydroxy-L-threonine + H2O <=> 4-Hydroxy-L-threonine + Orthophosphate (R05086, EC 4.2.3.1). Catalysed by threonine synthase: thrC (SAMEA390648703720).
* Pyridoxal => Pyridoxal phosphate. ATP + Pyridoxal <=> ADP + Pyridoxal phosphate (R00174, EC 2.7.1.35). Catalysed by pyridoxine kinase: pdxK (SAMEA390648702933).
* Pyridoxine <=> Pyridoxal. Pyridoxine + Oxygen <=> Pyridoxal + Hydrogen peroxide (R01711, EC 1.4.3.5). Catalysed by pyridoxamine 5'-phosphate oxidase: pdxH.
* Pyridoxine => Pyridoxine phosphate. ATP + Pyridoxine <=> ADP + Pyridoxine phosphate (R01909, EC 2.7.1.35). Catalysed by pyridoxine kinase: pdxK.
* Pyridoxamine phosphate => Pyridoxal phosphate. Pyridoxamine phosphate + H2O + Oxygen <=> Pyridoxal phosphate + Ammonia + Hydrogen peroxide (R00277, EC 1.4.3.5). Catalysed by pyridoxamine 5'-phosphate oxidase: pdxH.
* Pyridoxamine <=> Pyridoxal. Pyridoxamine + H2O + Oxygen <=> Pyridoxal + Ammonia + Hydrogen peroxide (R01710, EC 1.4.3.5). Catalysed by pyridoxamine 5'-phosphate oxidase: pdxH.
* Pyridoxamine => Pyridoxamine phosphate. ATP + Pyridoxamine <=> ADP + Pyridoxamine phosphate (R02493, EC 2.7.1.35). Catalysed by pyridoxine kinase: pdxK.

Name of this pathway: Vitamin B6 metabolism - Bordetella trematum
KEGG pathway btrm00750
Class: Metabolism > Metabolism of cofactors and vitamins
